Glycerophospholipid metabolism in Lachancea thermotolerans (part 3 of 8)
Subsystem of ecModel (Yeast-Species-GEMs, ec_Lachancea_thermotolerans_GEM), a genome-scale metabolic model of Lachancea thermotolerans. It holds 906 reactions and 34 genes.

reaction | equation | compartment | EC | gene rule | PMID
LPE phospholipase B (18:0), cell envelope (No1) | H2O [cell envelope] + 1-acylglycerophosphoethanolamine (18:0) [cell envelope] + 1.4065e-07 prot_C5DEN4 [cytoplasm] → H+ [cell envelope] + stearate [cell envelope] + sn-glycero-3-phosphoethanolamine [cell envelope] | several | - | C5DEN4_LACTC | -
PE phospholipase B (1-18:1, 2-16:1), cell envelope (No1) | H2O [cell envelope] + phosphatidylethanolamine (1-18:1, 2-16:1) [cell envelope] + 1.4065e-07 prot_C5DEN4 [cytoplasm] → H+ [cell envelope] + palmitoleate [cell envelope] + 1-acylglycerophosphoethanolamine (18:1) [cell envelope] | several | - | C5DEN4_LACTC | -
LPE phospholipase B (18:1), cell envelope (No1) | H2O [cell envelope] + 1-acylglycerophosphoethanolamine (18:1) [cell envelope] + 1.4065e-07 prot_C5DEN4 [cytoplasm] → H+ [cell envelope] + oleate [cell envelope] + sn-glycero-3-phosphoethanolamine [cell envelope] | several | - | C5DEN4_LACTC | -
PE phospholipase B (1-16:0, 2-18:1), cell envelope (No1) | H2O [cell envelope] + phosphatidylethanolamine (1-16:0, 2-18:1) [cell envelope] + 1.4065e-07 prot_C5DEN4 [cytoplasm] → H+ [cell envelope] + oleate [cell envelope] + 1-acylglycerophosphoethanolamine (16:0) [cell envelope] | several | - | C5DEN4_LACTC | -
PE phospholipase B (1-16:1, 2-18:1), cell envelope (No1) | H2O [cell envelope] + phosphatidylethanolamine (1-16:1, 2-18:1) [cell envelope] + 1.4065e-07 prot_C5DEN4 [cytoplasm] → H+ [cell envelope] + oleate [cell envelope] + 1-acylglycerophosphoethanolamine (16:1) [cell envelope] | several | - | C5DEN4_LACTC | -
PE phospholipase B (1-18:0, 2-18:1), cell envelope (No1) | H2O [cell envelope] + phosphatidylethanolamine (1-18:0, 2-18:1) [cell envelope] + 1.4065e-07 prot_C5DEN4 [cytoplasm] → H+ [cell envelope] + oleate [cell envelope] + 1-acylglycerophosphoethanolamine (18:0) [cell envelope] | several | - | C5DEN4_LACTC | -
PE phospholipase B (1-18:1, 2-18:1), cell envelope (No1) | H2O [cell envelope] + phosphatidylethanolamine (1-18:1, 2-18:1) [cell envelope] + 1.4065e-07 prot_C5DEN4 [cytoplasm] → H+ [cell envelope] + oleate [cell envelope] + 1-acylglycerophosphoethanolamine (18:1) [cell envelope] | several | - | C5DEN4_LACTC | -
PS phospholipase B (1-16:0, 2-16:1), cell envelope (No1) | H2O [cell envelope] + phosphatidyl-L-serine (1-16:0, 2-16:1) [cell envelope] + 1.4065e-07 prot_C5DEN4 [cytoplasm] → H+ [cell envelope] + palmitoleate [cell envelope] + 1-acylglycerophosphoserine (16:0) [cell envelope] | several | - | C5DEN4_LACTC | -
LPS phospholipase B (16:0), cell envelope (No1) | H2O [cell envelope] + 1-acylglycerophosphoserine (16:0) [cell envelope] + 1.4065e-07 prot_C5DEN4 [cytoplasm] → H+ [cell envelope] + palmitate [cell envelope] + sn-glycero-3-phosphoserine [cell envelope] | several | - | C5DEN4_LACTC | -
PS phospholipase B (1-16:1, 2-16:1), cell envelope (No1) | H2O [cell envelope] + phosphatidyl-L-serine (1-16:1, 2-16:1) [cell envelope] + 1.4065e-07 prot_C5DEN4 [cytoplasm] → H+ [cell envelope] + palmitoleate [cell envelope] + 1-acylglycerophosphoserine (16:1) [cell envelope] | several | - | C5DEN4_LACTC | -
LPS phospholipase B (16:1), cell envelope (No1) | H2O [cell envelope] + 1-acylglycerophosphoserine (16:1) [cell envelope] + 1.4065e-07 prot_C5DEN4 [cytoplasm] → H+ [cell envelope] + palmitoleate [cell envelope] + sn-glycero-3-phosphoserine [cell envelope] | several | - | C5DEN4_LACTC | -
PS phospholipase B (1-18:0, 2-16:1), cell envelope (No1) | H2O [cell envelope] + phosphatidyl-L-serine (1-18:0, 2-16:1) [cell envelope] + 1.4065e-07 prot_C5DEN4 [cytoplasm] → H+ [cell envelope] + palmitoleate [cell envelope] + 1-acylglycerophosphoserine (18:0) [cell envelope] | several | - | C5DEN4_LACTC | -
LPS phospholipase B (18:0), cell envelope (No1) | H2O [cell envelope] + 1-acylglycerophosphoserine (18:0) [cell envelope] + 1.4065e-07 prot_C5DEN4 [cytoplasm] → H+ [cell envelope] + stearate [cell envelope] + sn-glycero-3-phosphoserine [cell envelope] | several | - | C5DEN4_LACTC | -
PS phospholipase B (1-18:1, 2-16:1), cell envelope (No1) | H2O [cell envelope] + phosphatidyl-L-serine (1-18:1, 2-16:1) [cell envelope] + 1.4065e-07 prot_C5DEN4 [cytoplasm] → H+ [cell envelope] + palmitoleate [cell envelope] + 1-acylglycerophosphoserine (18:1) [cell envelope] | several | - | C5DEN4_LACTC | -
LPS phospholipase B (18:1), cell envelope (No1) | H2O [cell envelope] + 1-acylglycerophosphoserine (18:1) [cell envelope] + 1.4065e-07 prot_C5DEN4 [cytoplasm] → H+ [cell envelope] + oleate [cell envelope] + sn-glycero-3-phosphoserine [cell envelope] | several | - | C5DEN4_LACTC | -
PS phospholipase B (1-16:0, 2-18:1), cell envelope (No1) | H2O [cell envelope] + phosphatidyl-L-serine (1-16:0, 2-18:1) [cell envelope] + 1.4065e-07 prot_C5DEN4 [cytoplasm] → H+ [cell envelope] + oleate [cell envelope] + 1-acylglycerophosphoserine (16:0) [cell envelope] | several | - | C5DEN4_LACTC | -
PS phospholipase B (1-16:1, 2-18:1), cell envelope (No1) | H2O [cell envelope] + phosphatidyl-L-serine (1-16:1, 2-18:1) [cell envelope] + 1.4065e-07 prot_C5DEN4 [cytoplasm] → H+ [cell envelope] + oleate [cell envelope] + 1-acylglycerophosphoserine (16:1) [cell envelope] | several | - | C5DEN4_LACTC | -
PS phospholipase B (1-18:0, 2-18:1), cell envelope (No1) | H2O [cell envelope] + phosphatidyl-L-serine (1-18:0, 2-18:1) [cell envelope] + 1.4065e-07 prot_C5DEN4 [cytoplasm] → H+ [cell envelope] + oleate [cell envelope] + 1-acylglycerophosphoserine (18:0) [cell envelope] | several | - | C5DEN4_LACTC | -
PS phospholipase B (1-18:1, 2-18:1), cell envelope (No1) | H2O [cell envelope] + phosphatidyl-L-serine (1-18:1, 2-18:1) [cell envelope] + 1.4065e-07 prot_C5DEN4 [cytoplasm] → H+ [cell envelope] + oleate [cell envelope] + 1-acylglycerophosphoserine (18:1) [cell envelope] | several | - | C5DEN4_LACTC | -
PI phospholipase B (1-16:0, 2-16:1), cell envelope (No1) | 1-phosphatidyl-1D-myo-inositol (1-16:0, 2-16:1) [cell envelope] + H2O [cell envelope] + 1.4065e-07 prot_C5DEN4 [cytoplasm] → H+ [cell envelope] + palmitoleate [cell envelope] + 1-acylglycerophosphoinositol (16:0) [cell envelope] | several | - | C5DEN4_LACTC | -
LPI phospholipase B (16:0), cell envelope (No1) | H2O [cell envelope] + 1-acylglycerophosphoinositol (16:0) [cell envelope] + 1.4065e-07 prot_C5DEN4 [cytoplasm] → H+ [cell envelope] + palmitate [cell envelope] + 1-(sn-glycero-3-phospho)-1D-myo-inositol [cell envelope] | several | - | C5DEN4_LACTC | -
PI phospholipase B (1-16:1, 2-16:1), cell envelope (No1) | 1-phosphatidyl-1D-myo-inositol (1-16:1, 2-16:1) [cell envelope] + H2O [cell envelope] + 1.4065e-07 prot_C5DEN4 [cytoplasm] → H+ [cell envelope] + palmitoleate [cell envelope] + 1-acylglycerophosphoinositol (16:1) [cell envelope] | several | - | C5DEN4_LACTC | -
LPI phospholipase B (16:1), cell envelope (No1) | H2O [cell envelope] + 1-acylglycerophosphoinositol (16:1) [cell envelope] + 1.4065e-07 prot_C5DEN4 [cytoplasm] → H+ [cell envelope] + palmitoleate [cell envelope] + 1-(sn-glycero-3-phospho)-1D-myo-inositol [cell envelope] | several | - | C5DEN4_LACTC | -
PI phospholipase B (1-18:0, 2-16:1), cell envelope (No1) | 1-phosphatidyl-1D-myo-inositol (1-18:0, 2-16:1) [cell envelope] + H2O [cell envelope] + 1.4065e-07 prot_C5DEN4 [cytoplasm] → H+ [cell envelope] + palmitoleate [cell envelope] + 1-acylglycerophosphoinositol (18:0) [cell envelope] | several | - | C5DEN4_LACTC | -
LPI phospholipase B (18:0), cell envelope (No1) | H2O [cell envelope] + 1-acylglycerophosphoinositol (18:0) [cell envelope] + 1.4065e-07 prot_C5DEN4 [cytoplasm] → H+ [cell envelope] + stearate [cell envelope] + 1-(sn-glycero-3-phospho)-1D-myo-inositol [cell envelope] | several | - | C5DEN4_LACTC | -
PI phospholipase B (1-18:1, 2-16:1), cell envelope (No1) | 1-phosphatidyl-1D-myo-inositol (1-18:1, 2-16:1) [cell envelope] + H2O [cell envelope] + 1.4065e-07 prot_C5DEN4 [cytoplasm] → H+ [cell envelope] + palmitoleate [cell envelope] + 1-acylglycerophosphoinositol (18:1) [cell envelope] | several | - | C5DEN4_LACTC | -
LPI phospholipase B (18:1), cell envelope (No1) | H2O [cell envelope] + 1-acylglycerophosphoinositol (18:1) [cell envelope] + 1.4065e-07 prot_C5DEN4 [cytoplasm] → H+ [cell envelope] + oleate [cell envelope] + 1-(sn-glycero-3-phospho)-1D-myo-inositol [cell envelope] | several | - | C5DEN4_LACTC | -
PI phospholipase B (1-16:0, 2-18:1), cell envelope (No1) | 1-phosphatidyl-1D-myo-inositol (1-16:0, 2-18:1) [cell envelope] + H2O [cell envelope] + 1.4065e-07 prot_C5DEN4 [cytoplasm] → H+ [cell envelope] + oleate [cell envelope] + 1-acylglycerophosphoinositol (16:0) [cell envelope] | several | - | C5DEN4_LACTC | -
PI phospholipase B (1-16:1, 2-18:1), cell envelope (No1) | 1-phosphatidyl-1D-myo-inositol (1-16:1, 2-18:1) [cell envelope] + H2O [cell envelope] + 1.4065e-07 prot_C5DEN4 [cytoplasm] → H+ [cell envelope] + oleate [cell envelope] + 1-acylglycerophosphoinositol (16:1) [cell envelope] | several | - | C5DEN4_LACTC | -
PI phospholipase B (1-18:0, 2-18:1), cell envelope (No1) | 1-phosphatidyl-1D-myo-inositol (1-18:0, 2-18:1) [cell envelope] + H2O [cell envelope] + 1.4065e-07 prot_C5DEN4 [cytoplasm] → H+ [cell envelope] + oleate [cell envelope] + 1-acylglycerophosphoinositol (18:0) [cell envelope] | several | - | C5DEN4_LACTC | -
PI phospholipase B (1-18:1, 2-18:1), cell envelope (No1) | 1-phosphatidyl-1D-myo-inositol (1-18:1, 2-18:1) [cell envelope] + H2O [cell envelope] + 1.4065e-07 prot_C5DEN4 [cytoplasm] → H+ [cell envelope] + oleate [cell envelope] + 1-acylglycerophosphoinositol (18:1) [cell envelope] | several | - | C5DEN4_LACTC | -
PC phospholipase D (1-16:0, 2-16:1), cell envelope (No1) | phosphatidylcholine (1-16:0, 2-16:1) [cell envelope] + H2O [cell envelope] + 0.00029869 prot_C5DIV4 [cytoplasm] → choline [cell envelope] + H+ [cell envelope] + phosphatidate (1-16:0, 2-16:1) [cell envelope] | several | - | C5DIV4_LACTC | -
PC phospholipase D (1-16:1, 2-16:1), cell envelope (No1) | H2O [cell envelope] + phosphatidylcholine (1-16:1, 2-16:1) [cell envelope] + 0.00029869 prot_C5DIV4 [cytoplasm] → choline [cell envelope] + H+ [cell envelope] + phosphatidate (1-16:1, 2-16:1) [cell envelope] | several | - | C5DIV4_LACTC | -
PC phospholipase D (1-18:0, 2-16:1), cell envelope (No1) | H2O [cell envelope] + phosphatidylcholine (1-18:0, 2-16:1) [cell envelope] + 0.00029869 prot_C5DIV4 [cytoplasm] → choline [cell envelope] + H+ [cell envelope] + phosphatidate (1-18:0, 2-16:1) [cell envelope] | several | - | C5DIV4_LACTC | -
PC phospholipase D (1-18:1, 2-16:1), cell envelope (No1) | H2O [cell envelope] + phosphatidylcholine (1-18:1, 2-16:1) [cell envelope] + 0.00029869 prot_C5DIV4 [cytoplasm] → choline [cell envelope] + H+ [cell envelope] + phosphatidate (1-18:1, 2-16:1) [cell envelope] | several | - | C5DIV4_LACTC | -
PC phospholipase D (1-16:0, 2-18:1), cell envelope (No1) | H2O [cell envelope] + phosphatidylcholine (1-16:0, 2-18:1) [cell envelope] + 0.00029869 prot_C5DIV4 [cytoplasm] → choline [cell envelope] + H+ [cell envelope] + phosphatidate (1-16:0, 2-18:1) [cell envelope] | several | - | C5DIV4_LACTC | -
PC phospholipase D (1-16:1, 2-18:1), cell envelope (No1) | H2O [cell envelope] + phosphatidylcholine (1-16:1, 2-18:1) [cell envelope] + 0.00029869 prot_C5DIV4 [cytoplasm] → choline [cell envelope] + H+ [cell envelope] + phosphatidate (1-16:1, 2-18:1) [cell envelope] | several | - | C5DIV4_LACTC | -
PC phospholipase D (1-18:0, 2-18:1), cell envelope (No1) | H2O [cell envelope] + phosphatidylcholine (1-18:0, 2-18:1) [cell envelope] + 0.00029869 prot_C5DIV4 [cytoplasm] → choline [cell envelope] + H+ [cell envelope] + phosphatidate (1-18:0, 2-18:1) [cell envelope] | several | - | C5DIV4_LACTC | -
PC phospholipase D (1-18:1, 2-18:1), cell envelope (No1) | H2O [cell envelope] + phosphatidylcholine (1-18:1, 2-18:1) [cell envelope] + 0.00029869 prot_C5DIV4 [cytoplasm] → choline [cell envelope] + H+ [cell envelope] + phosphatidate (1-18:1, 2-18:1) [cell envelope] | several | - | C5DIV4_LACTC | -
TAG lipase (1-16:0, 2-16:1, 3-16:0), lipid particle (arm) | triglyceride (1-16:0, 2-16:1, 3-16:0) + H2O → pmet_r_3264 | lipid particle | - | C5DIF8_LACTC or C5DJP9_LACTC or C5DDA2_LACTC or C5DBZ6_LACTC | -
TAG lipase (1-16:0, 2-16:1, 3-16:0), lipid particle (No1) | pmet_r_3264 [lipid particle] + 0.00015579 prot_C5DIF8 [cytoplasm] → H+ [lipid particle] + palmitate [lipid particle] + diglyceride (1-16:0, 2-16:1) [lipid particle] | several | - | C5DIF8_LACTC | -
TAG lipase (1-16:0, 2-16:1, 3-16:0), lipid particle (No2) | 0.00015579 prot_C5DJP9 [cytoplasm] + pmet_r_3264 [lipid particle] → H+ [lipid particle] + palmitate [lipid particle] + diglyceride (1-16:0, 2-16:1) [lipid particle] | several | - | C5DJP9_LACTC | -
TAG lipase (1-16:0, 2-16:1, 3-16:0), lipid particle (No3) | pmet_r_3264 [lipid particle] + 0.00015579 prot_C5DDA2 [cytoplasm] → H+ [lipid particle] + palmitate [lipid particle] + diglyceride (1-16:0, 2-16:1) [lipid particle] | several | - | C5DDA2_LACTC | -
TAG lipase (1-16:0, 2-16:1, 3-16:0), lipid particle (No4) | pmet_r_3264 [lipid particle] + 0.00015579 prot_C5DBZ6 [cytoplasm] → H+ [lipid particle] + palmitate [lipid particle] + diglyceride (1-16:0, 2-16:1) [lipid particle] | several | - | C5DBZ6_LACTC | -
TAG lipase (1-16:0, 2-16:1, 3-16:1), lipid particle (arm) | triglyceride (1-16:0, 2-16:1, 3-16:1) + H2O → pmet_r_3265 | lipid particle | - | C5DIF8_LACTC or C5DJP9_LACTC or C5DDA2_LACTC | -
TAG lipase (1-16:0, 2-16:1, 3-16:1), lipid particle (No1) | 0.00015579 prot_C5DIF8 [cytoplasm] + pmet_r_3265 [lipid particle] → H+ [lipid particle] + palmitoleate [lipid particle] + diglyceride (1-16:0, 2-16:1) [lipid particle] | several | - | C5DIF8_LACTC | -
TAG lipase (1-16:0, 2-16:1, 3-16:1), lipid particle (No2) | 0.00015579 prot_C5DJP9 [cytoplasm] + pmet_r_3265 [lipid particle] → H+ [lipid particle] + palmitoleate [lipid particle] + diglyceride (1-16:0, 2-16:1) [lipid particle] | several | - | C5DJP9_LACTC | -
TAG lipase (1-16:0, 2-16:1, 3-16:1), lipid particle (No3) | 0.00015579 prot_C5DDA2 [cytoplasm] + pmet_r_3265 [lipid particle] → H+ [lipid particle] + palmitoleate [lipid particle] + diglyceride (1-16:0, 2-16:1) [lipid particle] | several | - | C5DDA2_LACTC | -
TAG lipase (1-16:0, 2-16:1, 3-18:0), lipid particle (arm) | triglyceride (1-16:0, 2-16:1, 3-18:0) + H2O → pmet_r_3266 | lipid particle | - | C5DIF8_LACTC or C5DJP9_LACTC or C5DDA2_LACTC | -
TAG lipase (1-16:0, 2-16:1, 3-18:0), lipid particle (No1) | 0.00015579 prot_C5DIF8 [cytoplasm] + pmet_r_3266 [lipid particle] → H+ [lipid particle] + stearate [lipid particle] + diglyceride (1-16:0, 2-16:1) [lipid particle] | several | - | C5DIF8_LACTC | -
TAG lipase (1-16:0, 2-16:1, 3-18:0), lipid particle (No2) | 0.00015579 prot_C5DJP9 [cytoplasm] + pmet_r_3266 [lipid particle] → H+ [lipid particle] + stearate [lipid particle] + diglyceride (1-16:0, 2-16:1) [lipid particle] | several | - | C5DJP9_LACTC | -
TAG lipase (1-16:0, 2-16:1, 3-18:0), lipid particle (No3) | 0.00015579 prot_C5DDA2 [cytoplasm] + pmet_r_3266 [lipid particle] → H+ [lipid particle] + stearate [lipid particle] + diglyceride (1-16:0, 2-16:1) [lipid particle] | several | - | C5DDA2_LACTC | -
TAG lipase (1-16:0, 2-16:1, 3-18:1), lipid particle (arm) | triglyceride (1-16:0, 2-16:1, 3-18:1) + H2O → pmet_r_3267 | lipid particle | - | C5DIF8_LACTC or C5DJP9_LACTC or C5DDA2_LACTC | -
TAG lipase (1-16:0, 2-16:1, 3-18:1), lipid particle (No1) | 0.00015579 prot_C5DIF8 [cytoplasm] + pmet_r_3267 [lipid particle] → H+ [lipid particle] + oleate [lipid particle] + diglyceride (1-16:0, 2-16:1) [lipid particle] | several | - | C5DIF8_LACTC | -
TAG lipase (1-16:0, 2-16:1, 3-18:1), lipid particle (No2) | 0.00015579 prot_C5DJP9 [cytoplasm] + pmet_r_3267 [lipid particle] → H+ [lipid particle] + oleate [lipid particle] + diglyceride (1-16:0, 2-16:1) [lipid particle] | several | - | C5DJP9_LACTC | -
TAG lipase (1-16:0, 2-16:1, 3-18:1), lipid particle (No3) | 0.00015579 prot_C5DDA2 [cytoplasm] + pmet_r_3267 [lipid particle] → H+ [lipid particle] + oleate [lipid particle] + diglyceride (1-16:0, 2-16:1) [lipid particle] | several | - | C5DDA2_LACTC | -
TAG lipase (1-16:1, 2-16:1, 3-16:0), lipid particle (arm) | triglyceride (1-16:1, 2-16:1, 3-16:0) + H2O → pmet_r_3268 | lipid particle | - | C5DIF8_LACTC or C5DJP9_LACTC or C5DDA2_LACTC | -
TAG lipase (1-16:1, 2-16:1, 3-16:0), lipid particle (No1) | 0.00015579 prot_C5DIF8 [cytoplasm] + pmet_r_3268 [lipid particle] → H+ [lipid particle] + palmitate [lipid particle] + diglyceride (1-16:1, 2-16:1) [lipid particle] | several | - | C5DIF8_LACTC | -
TAG lipase (1-16:1, 2-16:1, 3-16:0), lipid particle (No2) | 0.00015579 prot_C5DJP9 [cytoplasm] + pmet_r_3268 [lipid particle] → H+ [lipid particle] + palmitate [lipid particle] + diglyceride (1-16:1, 2-16:1) [lipid particle] | several | - | C5DJP9_LACTC | -
TAG lipase (1-16:1, 2-16:1, 3-16:0), lipid particle (No3) | 0.00015579 prot_C5DDA2 [cytoplasm] + pmet_r_3268 [lipid particle] → H+ [lipid particle] + palmitate [lipid particle] + diglyceride (1-16:1, 2-16:1) [lipid particle] | several | - | C5DDA2_LACTC | -
TAG lipase (1-16:1, 2-16:1, 3-16:1), lipid particle (arm) | triglyceride (1-16:1, 2-16:1, 3-16:1) + H2O → pmet_r_3269 | lipid particle | - | C5DIF8_LACTC or C5DJP9_LACTC or C5DDA2_LACTC | -
TAG lipase (1-16:1, 2-16:1, 3-16:1), lipid particle (No1) | 0.00015579 prot_C5DIF8 [cytoplasm] + pmet_r_3269 [lipid particle] → H+ [lipid particle] + palmitoleate [lipid particle] + diglyceride (1-16:1, 2-16:1) [lipid particle] | several | - | C5DIF8_LACTC | -
TAG lipase (1-16:1, 2-16:1, 3-16:1), lipid particle (No2) | 0.00015579 prot_C5DJP9 [cytoplasm] + pmet_r_3269 [lipid particle] → H+ [lipid particle] + palmitoleate [lipid particle] + diglyceride (1-16:1, 2-16:1) [lipid particle] | several | - | C5DJP9_LACTC | -
TAG lipase (1-16:1, 2-16:1, 3-16:1), lipid particle (No3) | 0.00015579 prot_C5DDA2 [cytoplasm] + pmet_r_3269 [lipid particle] → H+ [lipid particle] + palmitoleate [lipid particle] + diglyceride (1-16:1, 2-16:1) [lipid particle] | several | - | C5DDA2_LACTC | -
TAG lipase (1-16:1, 2-16:1, 3-18:0), lipid particle (arm) | triglyceride (1-16:1, 2-16:1, 3-18:0) + H2O → pmet_r_3270 | lipid particle | - | C5DIF8_LACTC or C5DJP9_LACTC or C5DDA2_LACTC | -
TAG lipase (1-16:1, 2-16:1, 3-18:0), lipid particle (No1) | 0.00015579 prot_C5DIF8 [cytoplasm] + pmet_r_3270 [lipid particle] → H+ [lipid particle] + stearate [lipid particle] + diglyceride (1-16:1, 2-16:1) [lipid particle] | several | - | C5DIF8_LACTC | -
TAG lipase (1-16:1, 2-16:1, 3-18:0), lipid particle (No2) | 0.00015579 prot_C5DJP9 [cytoplasm] + pmet_r_3270 [lipid particle] → H+ [lipid particle] + stearate [lipid particle] + diglyceride (1-16:1, 2-16:1) [lipid particle] | several | - | C5DJP9_LACTC | -
TAG lipase (1-16:1, 2-16:1, 3-18:0), lipid particle (No3) | 0.00015579 prot_C5DDA2 [cytoplasm] + pmet_r_3270 [lipid particle] → H+ [lipid particle] + stearate [lipid particle] + diglyceride (1-16:1, 2-16:1) [lipid particle] | several | - | C5DDA2_LACTC | -
TAG lipase (1-16:1, 2-16:1, 3-18:1), lipid particle (arm) | triglyceride (1-16:1, 2-16:1, 3-18:1) + H2O → pmet_r_3271 | lipid particle | - | C5DIF8_LACTC or C5DJP9_LACTC or C5DDA2_LACTC | -
TAG lipase (1-16:1, 2-16:1, 3-18:1), lipid particle (No1) | 0.00015579 prot_C5DIF8 [cytoplasm] + pmet_r_3271 [lipid particle] → H+ [lipid particle] + oleate [lipid particle] + diglyceride (1-16:1, 2-16:1) [lipid particle] | several | - | C5DIF8_LACTC | -
TAG lipase (1-16:1, 2-16:1, 3-18:1), lipid particle (No2) | 0.00015579 prot_C5DJP9 [cytoplasm] + pmet_r_3271 [lipid particle] → H+ [lipid particle] + oleate [lipid particle] + diglyceride (1-16:1, 2-16:1) [lipid particle] | several | - | C5DJP9_LACTC | -
TAG lipase (1-16:1, 2-16:1, 3-18:1), lipid particle (No3) | 0.00015579 prot_C5DDA2 [cytoplasm] + pmet_r_3271 [lipid particle] → H+ [lipid particle] + oleate [lipid particle] + diglyceride (1-16:1, 2-16:1) [lipid particle] | several | - | C5DDA2_LACTC | -
TAG lipase (1-18:0, 2-16:1, 3-16:0), lipid particle (arm) | triglyceride (1-18:0, 2-16:1, 3-16:0) + H2O → pmet_r_3272 | lipid particle | - | C5DIF8_LACTC or C5DJP9_LACTC or C5DDA2_LACTC | -
TAG lipase (1-18:0, 2-16:1, 3-16:0), lipid particle (No1) | 0.00015579 prot_C5DIF8 [cytoplasm] + pmet_r_3272 [lipid particle] → H+ [lipid particle] + palmitate [lipid particle] + diglyceride (1-18:0, 2-16:1) [lipid particle] | several | - | C5DIF8_LACTC | -
TAG lipase (1-18:0, 2-16:1, 3-16:0), lipid particle (No2) | 0.00015579 prot_C5DJP9 [cytoplasm] + pmet_r_3272 [lipid particle] → H+ [lipid particle] + palmitate [lipid particle] + diglyceride (1-18:0, 2-16:1) [lipid particle] | several | - | C5DJP9_LACTC | -
TAG lipase (1-18:0, 2-16:1, 3-16:0), lipid particle (No3) | 0.00015579 prot_C5DDA2 [cytoplasm] + pmet_r_3272 [lipid particle] → H+ [lipid particle] + palmitate [lipid particle] + diglyceride (1-18:0, 2-16:1) [lipid particle] | several | - | C5DDA2_LACTC | -
TAG lipase (1-18:0, 2-16:1, 3-16:1), lipid particle (arm) | triglyceride (1-18:0, 2-16:1, 3-16:1) + H2O → pmet_r_3273 | lipid particle | - | C5DIF8_LACTC or C5DJP9_LACTC or C5DDA2_LACTC | -
TAG lipase (1-18:0, 2-16:1, 3-16:1), lipid particle (No1) | 0.00015579 prot_C5DIF8 [cytoplasm] + pmet_r_3273 [lipid particle] → H+ [lipid particle] + palmitoleate [lipid particle] + diglyceride (1-18:0, 2-16:1) [lipid particle] | several | - | C5DIF8_LACTC | -
TAG lipase (1-18:0, 2-16:1, 3-16:1), lipid particle (No2) | 0.00015579 prot_C5DJP9 [cytoplasm] + pmet_r_3273 [lipid particle] → H+ [lipid particle] + palmitoleate [lipid particle] + diglyceride (1-18:0, 2-16:1) [lipid particle] | several | - | C5DJP9_LACTC | -
TAG lipase (1-18:0, 2-16:1, 3-16:1), lipid particle (No3) | 0.00015579 prot_C5DDA2 [cytoplasm] + pmet_r_3273 [lipid particle] → H+ [lipid particle] + palmitoleate [lipid particle] + diglyceride (1-18:0, 2-16:1) [lipid particle] | several | - | C5DDA2_LACTC | -
TAG lipase (1-18:0, 2-16:1, 3-18:0), lipid particle (arm) | triglyceride (1-18:0, 2-16:1, 3-18:0) + H2O → pmet_r_3274 | lipid particle | - | C5DIF8_LACTC or C5DJP9_LACTC or C5DDA2_LACTC | -
TAG lipase (1-18:0, 2-16:1, 3-18:0), lipid particle (No1) | 0.00015579 prot_C5DIF8 [cytoplasm] + pmet_r_3274 [lipid particle] → H+ [lipid particle] + stearate [lipid particle] + diglyceride (1-18:0, 2-16:1) [lipid particle] | several | - | C5DIF8_LACTC | -
TAG lipase (1-18:0, 2-16:1, 3-18:0), lipid particle (No2) | 0.00015579 prot_C5DJP9 [cytoplasm] + pmet_r_3274 [lipid particle] → H+ [lipid particle] + stearate [lipid particle] + diglyceride (1-18:0, 2-16:1) [lipid particle] | several | - | C5DJP9_LACTC | -
TAG lipase (1-18:0, 2-16:1, 3-18:0), lipid particle (No3) | 0.00015579 prot_C5DDA2 [cytoplasm] + pmet_r_3274 [lipid particle] → H+ [lipid particle] + stearate [lipid particle] + diglyceride (1-18:0, 2-16:1) [lipid particle] | several | - | C5DDA2_LACTC | -
TAG lipase (1-18:0, 2-16:1, 3-18:1), lipid particle (arm) | triglyceride (1-18:0, 2-16:1, 3-18:1) + H2O → pmet_r_3275 | lipid particle | - | C5DIF8_LACTC or C5DJP9_LACTC or C5DDA2_LACTC | -
TAG lipase (1-18:0, 2-16:1, 3-18:1), lipid particle (No1) | 0.00015579 prot_C5DIF8 [cytoplasm] + pmet_r_3275 [lipid particle] → H+ [lipid particle] + oleate [lipid particle] + diglyceride (1-18:0, 2-16:1) [lipid particle] | several | - | C5DIF8_LACTC | -
TAG lipase (1-18:0, 2-16:1, 3-18:1), lipid particle (No2) | 0.00015579 prot_C5DJP9 [cytoplasm] + pmet_r_3275 [lipid particle] → H+ [lipid particle] + oleate [lipid particle] + diglyceride (1-18:0, 2-16:1) [lipid particle] | several | - | C5DJP9_LACTC | -
TAG lipase (1-18:0, 2-16:1, 3-18:1), lipid particle (No3) | 0.00015579 prot_C5DDA2 [cytoplasm] + pmet_r_3275 [lipid particle] → H+ [lipid particle] + oleate [lipid particle] + diglyceride (1-18:0, 2-16:1) [lipid particle] | several | - | C5DDA2_LACTC | -
TAG lipase (1-18:1, 2-16:1, 3-16:0), lipid particle (arm) | triglyceride (1-18:1, 2-16:1, 3-16:0) + H2O → pmet_r_3276 | lipid particle | - | C5DIF8_LACTC or C5DJP9_LACTC or C5DDA2_LACTC | -
TAG lipase (1-18:1, 2-16:1, 3-16:0), lipid particle (No1) | 0.00015579 prot_C5DIF8 [cytoplasm] + pmet_r_3276 [lipid particle] → H+ [lipid particle] + palmitate [lipid particle] + diglyceride (1-18:1, 2-16:1) [lipid particle] | several | - | C5DIF8_LACTC | -
TAG lipase (1-18:1, 2-16:1, 3-16:0), lipid particle (No2) | 0.00015579 prot_C5DJP9 [cytoplasm] + pmet_r_3276 [lipid particle] → H+ [lipid particle] + palmitate [lipid particle] + diglyceride (1-18:1, 2-16:1) [lipid particle] | several | - | C5DJP9_LACTC | -
TAG lipase (1-18:1, 2-16:1, 3-16:0), lipid particle (No3) | 0.00015579 prot_C5DDA2 [cytoplasm] + pmet_r_3276 [lipid particle] → H+ [lipid particle] + palmitate [lipid particle] + diglyceride (1-18:1, 2-16:1) [lipid particle] | several | - | C5DDA2_LACTC | -
TAG lipase (1-18:1, 2-16:1, 3-16:1), lipid particle (arm) | triglyceride (1-18:1, 2-16:1, 3-16:1) + H2O → pmet_r_3277 | lipid particle | - | C5DIF8_LACTC or C5DJP9_LACTC or C5DDA2_LACTC | -
TAG lipase (1-18:1, 2-16:1, 3-16:1), lipid particle (No1) | 0.00015579 prot_C5DIF8 [cytoplasm] + pmet_r_3277 [lipid particle] → H+ [lipid particle] + palmitoleate [lipid particle] + diglyceride (1-18:1, 2-16:1) [lipid particle] | several | - | C5DIF8_LACTC | -
TAG lipase (1-18:1, 2-16:1, 3-16:1), lipid particle (No2) | 0.00015579 prot_C5DJP9 [cytoplasm] + pmet_r_3277 [lipid particle] → H+ [lipid particle] + palmitoleate [lipid particle] + diglyceride (1-18:1, 2-16:1) [lipid particle] | several | - | C5DJP9_LACTC | -
TAG lipase (1-18:1, 2-16:1, 3-16:1), lipid particle (No3) | 0.00015579 prot_C5DDA2 [cytoplasm] + pmet_r_3277 [lipid particle] → H+ [lipid particle] + palmitoleate [lipid particle] + diglyceride (1-18:1, 2-16:1) [lipid particle] | several | - | C5DDA2_LACTC | -
TAG lipase (1-18:1, 2-16:1, 3-18:0), lipid particle (arm) | triglyceride (1-18:1, 2-16:1, 3-18:0) + H2O → pmet_r_3278 | lipid particle | - | C5DIF8_LACTC or C5DJP9_LACTC or C5DDA2_LACTC | -
TAG lipase (1-18:1, 2-16:1, 3-18:0), lipid particle (No1) | 0.00015579 prot_C5DIF8 [cytoplasm] + pmet_r_3278 [lipid particle] → H+ [lipid particle] + stearate [lipid particle] + diglyceride (1-18:1, 2-16:1) [lipid particle] | several | - | C5DIF8_LACTC | -
TAG lipase (1-18:1, 2-16:1, 3-18:0), lipid particle (No2) | 0.00015579 prot_C5DJP9 [cytoplasm] + pmet_r_3278 [lipid particle] → H+ [lipid particle] + stearate [lipid particle] + diglyceride (1-18:1, 2-16:1) [lipid particle] | several | - | C5DJP9_LACTC | -
TAG lipase (1-18:1, 2-16:1, 3-18:0), lipid particle (No3) | 0.00015579 prot_C5DDA2 [cytoplasm] + pmet_r_3278 [lipid particle] → H+ [lipid particle] + stearate [lipid particle] + diglyceride (1-18:1, 2-16:1) [lipid particle] | several | - | C5DDA2_LACTC | -
TAG lipase (1-18:1, 2-16:1, 3-18:1), lipid particle (arm) | triglyceride (1-18:1, 2-16:1, 3-18:1) + H2O → pmet_r_3279 | lipid particle | - | C5DIF8_LACTC or C5DJP9_LACTC or C5DDA2_LACTC | -
TAG lipase (1-18:1, 2-16:1, 3-18:1), lipid particle (No1) | 0.00015579 prot_C5DIF8 [cytoplasm] + pmet_r_3279 [lipid particle] → H+ [lipid particle] + oleate [lipid particle] + diglyceride (1-18:1, 2-16:1) [lipid particle] | several | - | C5DIF8_LACTC | -
TAG lipase (1-18:1, 2-16:1, 3-18:1), lipid particle (No2) | 0.00015579 prot_C5DJP9 [cytoplasm] + pmet_r_3279 [lipid particle] → H+ [lipid particle] + oleate [lipid particle] + diglyceride (1-18:1, 2-16:1) [lipid particle] | several | - | C5DJP9_LACTC | -
TAG lipase (1-18:1, 2-16:1, 3-18:1), lipid particle (No3) | 0.00015579 prot_C5DDA2 [cytoplasm] + pmet_r_3279 [lipid particle] → H+ [lipid particle] + oleate [lipid particle] + diglyceride (1-18:1, 2-16:1) [lipid particle] | several | - | C5DDA2_LACTC | -
TAG lipase (1-16:0, 2-18:1, 3-16:0), lipid particle (arm) | triglyceride (1-16:0, 2-18:1, 3-16:0) + H2O → pmet_r_3280 | lipid particle | - | C5DIF8_LACTC or C5DJP9_LACTC or C5DDA2_LACTC | -
TAG lipase (1-16:0, 2-18:1, 3-16:0), lipid particle (No1) | 0.00015579 prot_C5DIF8 [cytoplasm] + pmet_r_3280 [lipid particle] → H+ [lipid particle] + palmitate [lipid particle] + diglyceride (1-16:0, 2-18:1) [lipid particle] | several | - | C5DIF8_LACTC | -
TAG lipase (1-16:0, 2-18:1, 3-16:0), lipid particle (No2) | 0.00015579 prot_C5DJP9 [cytoplasm] + pmet_r_3280 [lipid particle] → H+ [lipid particle] + palmitate [lipid particle] + diglyceride (1-16:0, 2-18:1) [lipid particle] | several | - | C5DJP9_LACTC | -
TAG lipase (1-16:0, 2-18:1, 3-16:0), lipid particle (No3) | 0.00015579 prot_C5DDA2 [cytoplasm] + pmet_r_3280 [lipid particle] → H+ [lipid particle] + palmitate [lipid particle] + diglyceride (1-16:0, 2-18:1) [lipid particle] | several | - | C5DDA2_LACTC | -
TAG lipase (1-16:0, 2-18:1, 3-16:1), lipid particle (arm) | triglyceride (1-16:0, 2-18:1, 3-16:1) + H2O → pmet_r_3281 | lipid particle | - | C5DIF8_LACTC or C5DJP9_LACTC or C5DDA2_LACTC | -
TAG lipase (1-16:0, 2-18:1, 3-16:1), lipid particle (No1) | 0.00015579 prot_C5DIF8 [cytoplasm] + pmet_r_3281 [lipid particle] → H+ [lipid particle] + palmitoleate [lipid particle] + diglyceride (1-16:0, 2-18:1) [lipid particle] | several | - | C5DIF8_LACTC | -
TAG lipase (1-16:0, 2-18:1, 3-16:1), lipid particle (No2) | 0.00015579 prot_C5DJP9 [cytoplasm] + pmet_r_3281 [lipid particle] → H+ [lipid particle] + palmitoleate [lipid particle] + diglyceride (1-16:0, 2-18:1) [lipid particle] | several | - | C5DJP9_LACTC | -
TAG lipase (1-16:0, 2-18:1, 3-16:1), lipid particle (No3) | 0.00015579 prot_C5DDA2 [cytoplasm] + pmet_r_3281 [lipid particle] → H+ [lipid particle] + palmitoleate [lipid particle] + diglyceride (1-16:0, 2-18:1) [lipid particle] | several | - | C5DDA2_LACTC | -
TAG lipase (1-16:0, 2-18:1, 3-18:0), lipid particle (arm) | triglyceride (1-16:0, 2-18:1, 3-18:0) + H2O → pmet_r_3282 | lipid particle | - | C5DIF8_LACTC or C5DJP9_LACTC or C5DDA2_LACTC | -
TAG lipase (1-16:0, 2-18:1, 3-18:0), lipid particle (No1) | 0.00015579 prot_C5DIF8 [cytoplasm] + pmet_r_3282 [lipid particle] → H+ [lipid particle] + stearate [lipid particle] + diglyceride (1-16:0, 2-18:1) [lipid particle] | several | - | C5DIF8_LACTC | -
TAG lipase (1-16:0, 2-18:1, 3-18:0), lipid particle (No2) | 0.00015579 prot_C5DJP9 [cytoplasm] + pmet_r_3282 [lipid particle] → H+ [lipid particle] + stearate [lipid particle] + diglyceride (1-16:0, 2-18:1) [lipid particle] | several | - | C5DJP9_LACTC | -
TAG lipase (1-16:0, 2-18:1, 3-18:0), lipid particle (No3) | 0.00015579 prot_C5DDA2 [cytoplasm] + pmet_r_3282 [lipid particle] → H+ [lipid particle] + stearate [lipid particle] + diglyceride (1-16:0, 2-18:1) [lipid particle] | several | - | C5DDA2_LACTC | -
TAG lipase (1-16:0, 2-18:1, 3-18:1), lipid particle (arm) | triglyceride (1-16:0, 2-18:1, 3-18:1) + H2O → pmet_r_3283 | lipid particle | - | C5DIF8_LACTC or C5DJP9_LACTC or C5DDA2_LACTC | -
TAG lipase (1-16:0, 2-18:1, 3-18:1), lipid particle (No1) | 0.00015579 prot_C5DIF8 [cytoplasm] + pmet_r_3283 [lipid particle] → H+ [lipid particle] + oleate [lipid particle] + diglyceride (1-16:0, 2-18:1) [lipid particle] | several | - | C5DIF8_LACTC | -
TAG lipase (1-16:0, 2-18:1, 3-18:1), lipid particle (No2) | 0.00015579 prot_C5DJP9 [cytoplasm] + pmet_r_3283 [lipid particle] → H+ [lipid particle] + oleate [lipid particle] + diglyceride (1-16:0, 2-18:1) [lipid particle] | several | - | C5DJP9_LACTC | -
TAG lipase (1-16:0, 2-18:1, 3-18:1), lipid particle (No3) | 0.00015579 prot_C5DDA2 [cytoplasm] + pmet_r_3283 [lipid particle] → H+ [lipid particle] + oleate [lipid particle] + diglyceride (1-16:0, 2-18:1) [lipid particle] | several | - | C5DDA2_LACTC | -
TAG lipase (1-16:1, 2-18:1, 3-16:0), lipid particle (arm) | triglyceride (1-16:1, 2-18:1, 3-16:0) + H2O → pmet_r_3284 | lipid particle | - | C5DIF8_LACTC or C5DJP9_LACTC or C5DDA2_LACTC | -
TAG lipase (1-16:1, 2-18:1, 3-16:0), lipid particle (No1) | 0.00015579 prot_C5DIF8 [cytoplasm] + pmet_r_3284 [lipid particle] → H+ [lipid particle] + palmitate [lipid particle] + diglyceride (1-16:1, 2-18:1) [lipid particle] | several | - | C5DIF8_LACTC | -
TAG lipase (1-16:1, 2-18:1, 3-16:0), lipid particle (No2) | 0.00015579 prot_C5DJP9 [cytoplasm] + pmet_r_3284 [lipid particle] → H+ [lipid particle] + palmitate [lipid particle] + diglyceride (1-16:1, 2-18:1) [lipid particle] | several | - | C5DJP9_LACTC | -
TAG lipase (1-16:1, 2-18:1, 3-16:0), lipid particle (No3) | 0.00015579 prot_C5DDA2 [cytoplasm] + pmet_r_3284 [lipid particle] → H+ [lipid particle] + palmitate [lipid particle] + diglyceride (1-16:1, 2-18:1) [lipid particle] | several | - | C5DDA2_LACTC | -
TAG lipase (1-16:1, 2-18:1, 3-16:1), lipid particle (arm) | triglyceride (1-16:1, 2-18:1, 3-16:1) + H2O → pmet_r_3285 | lipid particle | - | C5DIF8_LACTC or C5DJP9_LACTC or C5DDA2_LACTC | -
TAG lipase (1-16:1, 2-18:1, 3-16:1), lipid particle (No1) | 0.00015579 prot_C5DIF8 [cytoplasm] + pmet_r_3285 [lipid particle] → H+ [lipid particle] + palmitoleate [lipid particle] + diglyceride (1-16:1, 2-18:1) [lipid particle] | several | - | C5DIF8_LACTC | -
TAG lipase (1-16:1, 2-18:1, 3-16:1), lipid particle (No2) | 0.00015579 prot_C5DJP9 [cytoplasm] + pmet_r_3285 [lipid particle] → H+ [lipid particle] + palmitoleate [lipid particle] + diglyceride (1-16:1, 2-18:1) [lipid particle] | several | - | C5DJP9_LACTC | -
TAG lipase (1-16:1, 2-18:1, 3-16:1), lipid particle (No3) | 0.00015579 prot_C5DDA2 [cytoplasm] + pmet_r_3285 [lipid particle] → H+ [lipid particle] + palmitoleate [lipid particle] + diglyceride (1-16:1, 2-18:1) [lipid particle] | several | - | C5DDA2_LACTC | -
TAG lipase (1-16:1, 2-18:1, 3-18:0), lipid particle (arm) | triglyceride (1-16:1, 2-18:1, 3-18:0) + H2O → pmet_r_3286 | lipid particle | - | C5DIF8_LACTC or C5DJP9_LACTC or C5DDA2_LACTC | -